One subsystem of EMBL GEMs Porphyrobacter donghaensis DSM 16220, a genome-scale metabolic model of Porphyrobacter donghaensis DSM 16220: 3 reactions and 3 genes.
The model file names no subsystems; reactions are grouped by the subsystem or pathway that their identifiers have in BiGG, VMH, KEGG or MetaCyc, so a group may be only a fragment of its pathway.

1. Acetoin dehydrogenase, EC 1.1.1.303
   NAD+ + R Acetoin => H+ + NADH + Diacetyl  (cytosol)
   Genes: WP_086606648.1

2. Acetoin dehydrogenase
   NADP+ + R Acetoin => H+ + NADPH + Diacetyl  (cytosol)
   Genes: WP_086606648.1

3. HCO3 equilibration reaction, EC 4.2.1.1
   CO2 + H2O <=> H+ + Bicarbonate  (cytosol)
   Genes: WP_086609048.1 or WP_086609049.1 (can also be spontaneous)

Subsystem: Butanoate metabolism